Thiamine diphosphate biosynthesis in Metallosphaera cuprina Ar-4

Class: Cofactor biosynthesis. Proteins placed by automatic annotation (unreviewed entries).

Member: sulfide-dependent adenosine diphosphate thiazole synthase (EC 2.4.2.59). Genes: thi4 (Mcup_0086, F4FXZ8)
  hydrogen sulfide + glycine + NAD(+) = ADP-5-ethyl-4-methylthiazole-2-carboxylate + nicotinamide + 3 H2O + H(+) [RHEA:55704]
